Oxidative phosphorylation in Melospiza melodia

Class: Energy metabolism. Proteins placed by automatic annotation (unreviewed entries).

Member: cytochrome-c oxidase (EC 7.1.1.9). Genes: COI (H6VP23)
  4 Fe(II)-[cytochrome c] + O2 + 8 H(+)(in) = 4 Fe(III)-[cytochrome c] + 2 H2O + 4 H(+)(out) [RHEA:11436]
Other members. Genes: Cox7b (MELMEL_R11897, A0A7K4P781), Cox4i1 (MELMEL_R05624, A0A7K4PDL5), Cox7c (MELMEL_R09395, A0A7K4PL10), Cox6a1 (MELMEL_R14950, A0A7K4PW50), Cox5a (MELMEL_R13400, A0A7K4PZT8)
